L-proline degradation into L-glutamate in Kribbella shirazensis

Class: Amino-acid degradation. Proteins placed by automatic annotation (unreviewed entries).

Sub-pathway: L-glutamate from L-proline
Step 1 of 2: proline dehydrogenase (EC 1.5.5.2). Genes: BJY22_001912 (A0A7X5ZZY6)
  L-proline + a quinone = (S)-1-pyrroline-5-carboxylate + a quinol + H(+) [RHEA:23784]
Step 2 of 2: L-glutamate gamma-semialdehyde dehydrogenase (EC 1.2.1.88). Genes: BJY22_007757 (A0A7X5VIS8)
  L-glutamate 5-semialdehyde + NAD(+) + H2O = L-glutamate + NADH + 2 H(+) [RHEA:30235]
